Organism: Treponema ruminis. Proteins placed by automatic annotation (unreviewed entries).

Sub-pathway: (S)-lactate from pyruvate
Step 1 of 1: L-lactate dehydrogenase (EC 1.1.1.27). Genes: ldh (HNP76_000707, A0A7W8LLH7), ldh (HNP76_002309, A0A7W8LMT9)
  (S)-lactate + NAD(+) = pyruvate + NADH + H(+) [RHEA:23444]

Pathway: pyruvate fermentation to lactate (fermentation) in Treponema ruminis.
